Glycolysis / Gluconeogenesis - Cellulophaga omnivescoria
KEGG pathway comn00010
Organism: Cellulophaga omnivescoria (Prokaryotes > Bacteria > Bacteroidota > Cellulophaga)
Derived from the reference map by orthology, which does not show that the pathway is active here.
Only part of this genome's gene assignments is listed here.
Class: Metabolism > Carbohydrate metabolism

Glycolysis (Embden-Meyerhof pathway), glucose => pyruvate (module M00001, complete in this genome)
1. alpha-D-Glucose => alpha-D-Glucose 6-phosphate. Polyphosphate + alpha-D-Glucose <=> Polyphosphate + alpha-D-Glucose 6-phosphate (R02189, EC 2.7.1.63). Catalysed by polyphosphate glucokinase: PBN93_11275.
2. alpha-D-Glucose 6-phosphate <=> D-Fructose 6-phosphate (R13199, EC 5.3.1.9). Catalysed by glucose-6-phosphate isomerase: pgi (PBN93_05335).
3. D-Fructose 6-phosphate => D-Fructose 1,6-bisphosphate. ATP + D-Fructose 6-phosphate <=> ADP + D-Fructose 1,6-bisphosphate (R00756, EC 2.7.1.11). Catalysed by 6-phosphofructokinase 1: pfkA (PBN93_13010).
4. D-Fructose 1,6-bisphosphate <=> Glycerone phosphate + D-Glyceraldehyde 3-phosphate (R01068, EC 4.1.2.13). Catalysed by fructose-bisphosphate aldolase, class II: fbaA (PBN93_03255).
5. Glycerone phosphate <=> D-Glyceraldehyde 3-phosphate. D-Glyceraldehyde 3-phosphate <=> Glycerone phosphate (R01015, EC 5.3.1.1). Catalysed by triosephosphate isomerase (TIM): tpiA (PBN93_11580).
6. D-Glyceraldehyde 3-phosphate <=> 3-Phospho-D-glyceroyl phosphate. Reaction R01061 or R01063.
7. 3-Phospho-D-glyceroyl phosphate <=> 3-Phospho-D-glycerate. Reaction R01512.
8. 3-Phospho-D-glycerate <=> 2-Phospho-D-glycerate. 2-Phospho-D-glycerate <=> 3-Phospho-D-glycerate (R01518, EC 5.4.2.12). Catalysed by 2,3-bisphosphoglycerate-independent phosphoglycerate mutase: gpmI (PBN93_03105).
9. 2-Phospho-D-glycerate <=> Phosphoenolpyruvate. 2-Phospho-D-glycerate <=> Phosphoenolpyruvate + H2O (R00658, EC 4.2.1.11). Catalysed by enolase 1/2/3: eno (PBN93_10785).
10. Phosphoenolpyruvate => Pyruvate. ATP + Pyruvate <=> ADP + Phosphoenolpyruvate (R00200, EC 2.7.1.40). Catalysed by pyruvate kinase: pyk (PBN93_06140).

Gluconeogenesis, oxaloacetate => fructose-6P (module M00003, complete in this genome)
1. Oxaloacetate => Phosphoenolpyruvate. ATP + Oxaloacetate <=> ADP + Phosphoenolpyruvate + CO2 (R00341, EC 4.1.1.49). Catalysed by phosphoenolpyruvate carboxykinase (ATP): pckA (PBN93_04565).
2. Phosphoenolpyruvate <=> 2-Phospho-D-glycerate. Reaction R00658 (eno), as in step 9 of module M00001.
3. 2-Phospho-D-glycerate <=> 3-Phospho-D-glycerate. Reaction R01518 (gpmI), as in step 8 of module M00001.
4. 3-Phospho-D-glycerate <=> 3-Phospho-D-glyceroyl phosphate. Reaction R01512.
5. 3-Phospho-D-glyceroyl phosphate <=> D-Glyceraldehyde 3-phosphate. Reaction R01061 or R01063.
6. D-Glyceraldehyde 3-phosphate <=> Glycerone phosphate. Reaction R01015 (tpiA), as in step 5 of module M00001.
7. Glycerone phosphate + D-Glyceraldehyde 3-phosphate <=> D-Fructose 1,6-bisphosphate. Reaction R01068 (fbaA), as in step 4 of module M00001.
8. D-Fructose 1,6-bisphosphate => D-Fructose 6-phosphate. D-Fructose 1,6-bisphosphate + H2O <=> D-Fructose 6-phosphate + Orthophosphate (R00762, EC 3.1.3.11). Catalysed by fructose-1,6-bisphosphatase I: fbp (PBN93_08575).

Pyruvate oxidation, pyruvate => acetyl-CoA (module M00307, complete in this genome)
1. Pyruvate + Thiamin diphosphate => 2-(alpha-Hydroxyethyl)thiamine diphosphate. Pyruvate + Thiamin diphosphate <=> 2-(alpha-Hydroxyethyl)thiamine diphosphate + CO2 (R00014, EC 1.2.4.1). Catalysed by pyruvate dehydrogenase E1 component subunit alpha: pdhA (PBN93_10295); pyruvate dehydrogenase E1 component subunit beta: PBN93_09715.
2. 2-(alpha-Hydroxyethyl)thiamine diphosphate + Enzyme N6-(lipoyl)lysine <=> [Dihydrolipoyllysine-residue acetyltransferase] S-acetyldihydrolipoyllysine + Thiamin diphosphate (R03270, EC 1.2.4.1). Catalysed by pyruvate dehydrogenase E1 component subunit alpha: pdhA; pyruvate dehydrogenase E1 component subunit beta: PBN93_09715.
3. [Dihydrolipoyllysine-residue acetyltransferase] S-acetyldihydrolipoyllysine <=> Acetyl-CoA + Enzyme N6-(dihydrolipoyl)lysine. Acetyl-CoA + Enzyme N6-(dihydrolipoyl)lysine <=> CoA + [Dihydrolipoyllysine-residue acetyltransferase] S-acetyldihydrolipoyllysine (R02569, EC 2.3.1.12). Catalysed by pyruvate dehydrogenase E2 component (dihydrolipoyllysine-residue acetyltransferase): PBN93_10300.
  Alternative to steps 1-3: Pyruvate => Acetyl-CoA. Pyruvate + CoA + NAD+ <=> Acetyl-CoA + CO2 + NADH + H+ (R00209, EC 1.2.1.104). Catalysed by pyruvate dehydrogenase E1 component subunit alpha: pdhA; pyruvate dehydrogenase E1 component subunit beta: PBN93_09715; dihydrolipoyl dehydrogenase: lpdA (PBN93_00945), lpdA (PBN93_15145); pyruvate dehydrogenase E2 component (dihydrolipoyllysine-residue acetyltransferase): PBN93_10300.
4. Enzyme N6-(dihydrolipoyl)lysine <=> Enzyme N6-(lipoyl)lysine. Enzyme N6-(dihydrolipoyl)lysine + NAD+ <=> Enzyme N6-(lipoyl)lysine + NADH + H+ (R07618, EC 1.8.1.4). Catalysed by dihydrolipoyl dehydrogenase: lpdA.

Further reactions
  alpha-D-Glucose <=> beta-D-Glucose (R01602, EC 5.1.3.3). Catalysed by aldose 1-epimerase: PBN93_02090.
  beta-D-Glucose => beta-D-Glucose 6-phosphate. Polyphosphate + beta-D-Glucose <=> Polyphosphate + beta-D-Glucose 6-phosphate (R02187, EC 2.7.1.63). Catalysed by polyphosphate glucokinase: PBN93_11275.
  alpha-D-Glucose 6-phosphate <=> beta-D-Glucose 6-phosphate (R02739, EC 5.3.1.9). Catalysed by glucose-6-phosphate isomerase: pgi.
  alpha-D-Glucose 6-phosphate <=> beta-D-Fructose 6-phosphate (R02740, EC 5.3.1.9). Catalysed by glucose-6-phosphate isomerase: pgi.
  Acetate => Acetyl-CoA. ATP + Acetate + CoA <=> AMP + Diphosphate + Acetyl-CoA (R00235, EC 6.2.1.1). Catalysed by acetyl-CoA synthetase: acs (PBN93_09460).
  Acetaldehyde <=> Acetate. Acetaldehyde + NAD+ + H2O <=> Acetate + NADH + H+ (R00710, EC 1.2.1.3). Catalysed by aldehyde dehydrogenase (NAD+): PBN93_07790.

Modules complete in this genome
  Glycolysis, core module involving three-carbon compounds (M00002)
  Gluconeogenesis, oxaloacetate => fructose-6P (M00003)
  Glycolysis (Embden-Meyerhof pathway), glucose => pyruvate (M00001)
  Pyruvate oxidation, pyruvate => acetyl-CoA (M00307)
